Cysteine and methionine metabolism - Corynebacterium ramonii FRC0011
KEGG pathway cus00270
Organism: Corynebacterium ramonii FRC0011 (Prokaryotes > Bacteria > Actinomycetota > Corynebacterium)
Projected from a reference pathway through KEGG orthologs, so not all of it need apply to this organism.
Class: Metabolism > Amino acid metabolism

Cysteine and methionine are sulfur-containing amino acids. Cysteine is synthesized from serine through different pathways in different organism groups. In bacteria and plants, cysteine is converted from serine (via acetylserine) by transfer of hydrogen sulfide. In animals, methionine-derived homocysteine is used as sulfur source and its condensation product with serine (cystathionine) is converted to cysteine. Cysteine is metabolized to pyruvate in multiple routes. Methionine is an essential amino acid, which animals cannot synthesize. In bacteria and plants, methionine is synthesized from aspartate. S-Adenosylmethionine (SAM), synthesized from methionine and ATP, is a methyl group donor in many important transfer reactions including DNA methylation for regulation of gene expression. SAM may also be used to regenerate methionine in the methionine salvage pathway.

Cysteine biosynthesis, serine => cysteine (module M00021, complete in this genome):
(1) L-Serine <=> O-Acetyl-L-serine. L-Serine + Acetyl-CoA <=> O-Acetyl-L-serine + CoA (R00586, EC 2.3.1.30). Catalysed by serine O-acetyltransferase: cysE (CulFRC11_1780).
(2) O-Acetyl-L-serine + Hydrogen sulfide => L-Cysteine. O-Acetyl-L-serine + Hydrogen sulfide <=> L-Cysteine + Acetate (R00897, EC 2.5.1.47). Catalysed by cysteine synthase: CulFRC11_1779.

Methionine biosynthesis, aspartate => homoserine => methionine (module M00017, partly present):
(1) L-Aspartate => 4-Phospho-L-aspartate. ATP + L-Aspartate <=> ADP + 4-Phospho-L-aspartate (R00480, EC 2.7.2.4). Catalysed by aspartate kinase: lysC (CulFRC11_0222).
(2) 4-Phospho-L-aspartate => L-Aspartate 4-semialdehyde. L-Aspartate 4-semialdehyde + Orthophosphate + NADP+ <=> 4-Phospho-L-aspartate + NADPH + H+ (R02291, EC 1.2.1.11). Catalysed by aspartate-semialdehyde dehydrogenase: asd (CulFRC11_0224).
(3) L-Aspartate 4-semialdehyde <=> L-Homoserine. L-Homoserine + NAD+ <=> L-Aspartate 4-semialdehyde + NADH + H+ (R01773, EC 1.1.1.3). Catalysed by homoserine dehydrogenase: hom (CulFRC11_0889). Alternatively: L-Homoserine + NADP+ <=> L-Aspartate 4-semialdehyde + NADPH + H+ (R01775, EC 1.1.1.3). Catalysed by homoserine dehydrogenase: hom.
(4) L-Homoserine <=> O-Succinyl-L-homoserine. Succinyl-CoA + L-Homoserine <=> CoA + O-Succinyl-L-homoserine (R01777, EC 2.3.1.46). Catalysed by homoserine O-acetyltransferase/O-succinyltransferase: metX (CulFRC11_0499).
(5) O-Succinyl-L-homoserine => L-Cystathionine. Reaction R03260. No gene is listed for this step.
(6) From the product of step 3: L-Homoserine => O-Phospho-L-homoserine. ATP + L-Homoserine <=> ADP + O-Phospho-L-homoserine (R01771, EC 2.7.1.39). Catalysed by homoserine kinase: thrB (CulFRC11_0890).
(7) O-Phospho-L-homoserine => L-Cystathionine. Reaction R13363. No gene is listed for this step.
(8) L-Cystathionine => L-Homocysteine. Reaction R01286. No gene is listed for this step.
(9) L-Homocysteine => L-Methionine. 5-Methyltetrahydrofolate + L-Homocysteine <=> Tetrahydrofolate + L-Methionine (R00946, EC 2.1.1.13). Catalysed by 5-methyltetrahydrofolate--homocysteine methyltransferase: metH (CulFRC11_1131).

Methionine degradation (module M00035, partly present):
(1) L-Methionine => S-Adenosyl-L-methionine. Orthophosphate + Diphosphate + S-Adenosyl-L-methionine <=> ATP + L-Methionine + H2O (R00177, EC 2.5.1.6). Catalysed by S-adenosylmethionine synthetase: metK (CulFRC11_1205).
(2) S-Adenosyl-L-methionine => S-Adenosyl-L-homocysteine. Reaction R04858. No gene is listed for this step.
(3) S-Adenosyl-L-homocysteine => L-Homocysteine. S-Adenosyl-L-homocysteine + H2O <=> Adenosine + L-Homocysteine (R00192, EC 3.13.2.1). Catalysed by adenosylhomocysteinase: ahcY (CulFRC11_0566).
(4) L-Serine + L-Homocysteine => L-Cystathionine. L-Serine + L-Homocysteine <=> L-Cystathionine + H2O (R01290, EC 4.2.1.22). Catalysed by cystathionine beta-synthase: cbs (CulFRC11_0666).

Further reactions:
5'-Methylthioadenosine => S-Methyl-5-thio-D-ribose 1-phosphate. 5'-Methylthioadenosine + Orthophosphate <=> Adenine + S-Methyl-5-thio-D-ribose 1-phosphate (R01402, EC 2.4.2.28). Catalysed by purine-nucleoside/S-methyl-5'-thioadenosine phosphorylase / adenosine deaminase: CulFRC11_1480.
Methanethiol => L-Methionine. O-Acetyl-L-homoserine + Methanethiol <=> L-Methionine + Acetate (R00651, EC 2.5.1.49). Catalysed by O-acetylhomoserine (thiol)-lyase: met (CulFRC11_0506).
L-Homoserine => O-Acetyl-L-homoserine. Acetyl-CoA + L-Homoserine <=> CoA + O-Acetyl-L-homoserine (R01776, EC 2.3.1.31). Catalysed by homoserine O-acetyltransferase/O-succinyltransferase: metX.
O-Acetyl-L-homoserine => L-Homocysteine. O-Acetyl-L-homoserine + Hydrogen sulfide <=> L-Homocysteine + Acetate (R01287, EC 2.5.1.49). Catalysed by O-acetylhomoserine (thiol)-lyase: met.
O-Acetyl-L-homoserine => L-Homocysteine. O-Acetyl-L-homoserine + Thiosulfate + Thioredoxin + H+ <=> L-Homocysteine + Sulfite + Thioredoxin disulfide + Acetate (R02026). Catalysed by O-acetylhomoserine (thiol)-lyase: met.
2-Oxobutanoate <=> (S)-2-Aminobutanoate. (S)-2-Aminobutanoate + 2-Oxoglutarate <=> 2-Oxobutanoate + L-Glutamate (R10991, EC 2.6.1.42). Catalysed by branched-chain amino acid aminotransferase: ilvE (CulFRC11_1525).
Mercaptopyruvate => 3-Mercaptolactate. 3-Mercaptolactate + NAD+ <=> Mercaptopyruvate + NADH + H+ (R03104, EC 1.1.1.27). Catalysed by L-lactate dehydrogenase: ldh1 (CulFRC11_0344), ldh2 (CulFRC11_2095).
Mercaptopyruvate => Pyruvate. Mercaptopyruvate + Thioredoxin <=> Hydrogen sulfide + Pyruvate + Thioredoxin disulfide (R03105, EC 2.8.1.2). Catalysed by thiosulfate/3-mercaptopyruvate sulfurtransferase: sseA1 (CulFRC11_0059), cysA (CulFRC11_0529), sseB (CulFRC11_1963).
L-Serine => Dehydroalanine. L-Serine <=> Dehydroalanine + H2O (R00590, EC 4.3.1.17). Catalysed by L-serine dehydratase: sdaA (CulFRC11_0414), sdaB (CulFRC11_1240).
O-Phospho-L-serine <=> 3-Phosphonooxypyruvate. O-Phospho-L-serine + 2-Oxoglutarate <=> 3-Phosphonooxypyruvate + L-Glutamate (R04173, EC 2.6.1.52). Catalysed by phosphoserine aminotransferase: serC (CulFRC11_0650).
3-Phosphonooxypyruvate <=> 3-Phospho-D-glycerate. 3-Phospho-D-glycerate + NAD+ <=> 3-Phosphonooxypyruvate + NADH + H+ (R01513, EC 1.1.1.95). Catalysed by D-3-phosphoglycerate dehydrogenase / 2-oxoglutarate reductase: serA (CulFRC11_0954).
O-Phospho-L-serine => L-Cysteine. O-Phospho-L-serine + Hydrogen sulfide <=> L-Cysteine + Orthophosphate (R07274, EC 2.5.1.47). Catalysed by cysteine synthase: CulFRC11_1779.
(2R)-3-Sulfolactate <=> 3-Sulfopyruvate. (2R)-3-Sulfolactate + NAD+ <=> 3-Sulfopyruvate + NADH + H+ (R07136, EC 1.1.1.37). Catalysed by malate dehydrogenase: mdh (CulFRC11_1670).

Compounds on the reference map, across all species:
S-Adenosyl-L-methionine; S-Adenosyl-L-homocysteine; Pyruvate; L-Alanine; L-Aspartate; Glutathione; Sulfate; L-Serine; L-Methionine; Sulfite; L-Cysteine; 2-Oxobutanoate; L-Homocysteine; 5'-Methylthioadenosine; 3-Phospho-D-glycerate; L-Homoserine; Hydrogen sulfide; Methanethiol; L-Aspartate 4-semialdehyde; L-Cystine; L-Cysteate; 3-Sulfino-L-alanine; D-Cysteine; Mercaptopyruvate; O-Acetyl-L-serine; O-Phospho-L-serine; O-Acetyl-L-homoserine; O-Succinyl-L-homoserine; S-Adenosylmethioninamine; 4-Methylthio-2-oxobutanoic acid; 1-Aminocyclopropane-1-carboxylate; L-Homocystine; Thiocysteine; Dehydroalanine; L-Cystathionine; (S)-2-Aminobutanoate; L-Methionine S-oxide; 4-Phospho-L-aspartate; 5-Methylthio-D-ribose; N-Formylmethionine; 3-Phosphonooxypyruvate; S-Inosyl-L-homocysteine; S-Ribosyl-L-homocysteine; S-Methyl-5-thio-D-ribose 1-phosphate; S-Methyl-5-thio-D-ribulose 1-phosphate; Nicotianamine; Aminoacyl-L-methionine; S-Glutathionyl-L-cysteine; 3-Sulfinylpyruvate; 3-Sulfopyruvate; 3-Mercaptolactate; S-Sulfo-L-cysteine; Ethylene; 3-(Methylthio)propanoate; Sulfur dioxide; 1-Deoxy-D-xylulose 5-phosphate; HSO3-; (S)-3-Sulfolactate; (2R)-3-Sulfolactate; 1,2-Dihydroxy-5-(methylthio)pent-1-en-3-one; 2,3-Diketo-5-methylthiopentyl-1-phosphate; 2-Hydroxy-3-keto-5-methylthiopentenyl-1-phosphate; N-Acyl-L-homoserine lactone; 5'-S-Methyl-5'-thioinosine; gamma-L-Glutamyl-L-2-aminobutyrate; Ophthalmate; S-Methyl-1-thio-D-xylulose 5-phosphate

Modules complete in this genome:
Cysteine biosynthesis, serine => cysteine (M00021)

Related pathways:
Glycolysis / Gluconeogenesis; Alanine, aspartate and glutamate metabolism; Glycine, serine and threonine metabolism; Valine, leucine and isoleucine biosynthesis; Taurine and hypotaurine metabolism; Glutathione metabolism; Pyruvate metabolism; Propanoate metabolism; Pantothenate and CoA biosynthesis; Terpenoid backbone biosynthesis; Sulfur metabolism
